Organism: Brachypodium distachyon
Source: MapMan bin assignment (PLAZA 5.0)

Genes assigned to this bin (4):
- LOC100835392 (2,3-bisphosphoglycerate-independent phosphoglycerate mutase)
- LOC100833450 (2,3-dimethylmalate lyase)
- LOC100833307 (2,3-bisphosphoglycerate-independent phosphoglycerate mutase)
- LOC100828754 (2,3-dimethylmalate lyase)

MapMan bin: Enzyme classification > EC_5 isomerases > EC_5.4 intramolecular transferase
Identifier: 50.5.4
Parent bin: Enzyme classification > EC_5 isomerases
